Pathway: Glyoxylate and dicarboxylate metabolism - Saccharomyces eubayanus
KEGG pathway seub00630
Organism: Saccharomyces eubayanus (Eukaryotes > Fungi > Ascomycetes > Saccharomycetes)
Genes are placed on KEGG's reference pathway by orthology. The organism may not use every step.
Class: Metabolism > Carbohydrate metabolism

## Glyoxylate cycle (module M00012, complete in this genome)
Step 1: Acetyl-CoA + Oxaloacetate <=> Citrate. Citrate + CoA <=> Acetyl-CoA + H2O + Oxaloacetate (R00351, EC 2.3.3.1). Catalysed by citrate synthase: DI49_4735, DI49_5456, DI49_0754.
Step 2: Citrate <=> cis-Aconitate. Citrate <=> cis-Aconitate + H2O (R01325, EC 4.2.1.3). Catalysed by aconitate hydratase: DI49_3809.
Step 3: cis-Aconitate <=> Isocitrate. Isocitrate <=> cis-Aconitate + H2O (R01900, EC 4.2.1.3). Catalysed by aconitate hydratase: DI49_3809.
Step 4: Isocitrate => Glyoxylate. Isocitrate <=> Succinate + Glyoxylate (R00479, EC 4.1.3.1). Catalysed by isocitrate/methylisocitrate lyase: DI49_5462, DI49_1469.
Step 5: Acetyl-CoA + Glyoxylate <=> (S)-Malate. (S)-Malate + CoA <=> Acetyl-CoA + H2O + Glyoxylate (R00472, EC 2.3.3.9). Catalysed by malate synthase: DI49_2810, DI49_4618.
Step 6: (S)-Malate <=> Oxaloacetate. (S)-Malate + NAD+ <=> Oxaloacetate + NADH + H+ (R00342, EC 1.1.1.37). Catalysed by malate dehydrogenase: DI49_2281, DI49_3290, DI49_0988.

## Photorespiration (module M00532, partly present)
Step 1: D-Ribulose 1,5-bisphosphate => 2-Phosphoglycolate + 3-Phospho-D-glycerate. Reaction R03140. No gene is listed for this step.
Step 2: 2-Phosphoglycolate => Glycolate. Reaction R01334. No gene is listed for this step.
Step 3: Glycolate + Oxygen <=> Glyoxylate + Hydrogen peroxide. Reaction R00475. No gene is listed for this step.
Step 4: Hydrogen peroxide => Oxygen. 2 Hydrogen peroxide <=> Oxygen + 2 H2O (R00009, EC 1.11.1.6). Catalysed by catalase: DI49_2046, DI49_0436.
Step 5: From the product of step 3: Glyoxylate + L-Glutamate => 2-Oxoglutarate + Glycine. Glycine + 2-Oxoglutarate <=> Glyoxylate + L-Glutamate (R00372, EC 2.6.1.44). Catalysed by alanine-glyoxylate transaminase / serine-glyoxylate transaminase / serine-pyruvate transaminase: DI49_1625.
  Alternative to step 5: Glyoxylate => Glycine. L-Alanine + Glyoxylate <=> Pyruvate + Glycine (R00369, EC 2.6.1.44). Catalysed by alanine-glyoxylate transaminase / serine-glyoxylate transaminase / serine-pyruvate transaminase: DI49_1625.
Step 6: Glycine => L-Serine. 5,10-Methylenetetrahydrofolate + Glycine + H2O <=> Tetrahydrofolate + L-Serine (R00945, EC 2.1.2.1). Catalysed by glycine hydroxymethyltransferase: DI49_3586, DI49_1288.
Step 7: L-Serine + Glyoxylate <=> Hydroxypyruvate + Glycine (R00588, EC 2.6.1.45). Catalysed by alanine-glyoxylate transaminase / serine-glyoxylate transaminase / serine-pyruvate transaminase: DI49_1625.
Step 8: Hydroxypyruvate => D-Glycerate. D-Glycerate + NAD+ <=> Hydroxypyruvate + NADH + H+ (R01388, EC 1.1.1.26). Catalysed by glyoxylate reductase: DI49_4475.
Step 9: D-Glycerate => 3-Phospho-D-glycerate. ATP + D-Glycerate <=> ADP + 3-Phospho-D-glycerate (R01514, EC 2.7.1.31). Catalysed by D-glycerate 3-kinase: DI49_2172.
Step 10: From the product of step 7: Glycine => Ammonia. Glycine + Tetrahydrofolate + NAD+ <=> 5,10-Methylenetetrahydrofolate + Ammonia + CO2 + NADH + H+ (R01221, EC 1.4.1.27). Catalysed by glycine cleavage system P protein (glycine dehydrogenase): DI49_4272; dihydrolipoyl dehydrogenase: DI49_1636; glycine cleavage system T protein (aminomethyltransferase): DI49_0217; glycine cleavage system H protein: DI49_0017.

## Further reactions
  Acetyl-CoA => Acetoacetyl-CoA. 2 Acetyl-CoA <=> CoA + Acetoacetyl-CoA (R00238, EC 2.3.1.9). Catalysed by acetyl-CoA C-acetyltransferase: DI49_5429.
  Formate <=> CO2. Formate + NAD+ <=> H+ + CO2 + NADH (R00519, EC 1.17.1.9). Catalysed by formate dehydrogenase: DI49_4417.
  Oxalate => Oxalyl-CoA. ATP + Oxalate + CoA <=> AMP + Diphosphate + Oxalyl-CoA (R01558, EC 6.2.1.8). Catalysed by oxalate---CoA ligase: DI49_1247.
  Glycolate <=> Glyoxylate. Glycolate + NAD+ <=> Glyoxylate + NADH + H+ (R00717, EC 1.1.1.26). Catalysed by glyoxylate reductase: DI49_4475.
  L-Glutamate => L-Glutamine. ATP + L-Glutamate + Ammonia <=> ADP + Orthophosphate + L-Glutamine (R00253, EC 6.3.1.2). Catalysed by glutamine synthetase: DI49_5493.
  Acetate => Acetyl-CoA. ATP + Acetate + CoA <=> AMP + Diphosphate + Acetyl-CoA (R00235, EC 6.2.1.1). Catalysed by acetyl-CoA synthetase: DI49_3678, DI49_0009.
  N-Formylderivatives => Formate. L-Formylkynurenine + H2O <=> Formate + L-Kynurenine (R01959, EC 3.5.1.9). Catalysed by kynurenine formamidase: DI49_0598.

## Modules complete in this genome
  Glyoxylate cycle (M00012)
  Glycine cleavage system (M00621)
